A KEGG organism pathway
Organism: Sulfolobus acidocaldarius SUSAZ (Prokaryotes > Archaea > Thermoproteota > Sulfolobus)
Derived from the reference map by orthology, which does not show that the pathway is active here.

Reaction sequence 1 (genes listed for only part of it)
1) Uroporphyrinogen III => Precorrin 2. 2 S-Adenosyl-L-methionine + Uroporphyrinogen III <=> 2 S-Adenosyl-L-homocysteine + Precorrin 2 (R03194, EC 2.1.1.107). Catalysed by uroporphyrin-III C-methyltransferase: SUSAZ_04180, SUSAZ_10105.
2) Precorrin 2 => Sirohydrochlorin. Precorrin 2 + NAD+ <=> Sirohydrochlorin + NADH + H+ (R03947, EC 1.3.1.76). Catalysed by precorrin-2 dehydrogenase: SUSAZ_03500.
3) Sirohydrochlorin => Cobalt-sirohydrochlorin. Sirohydrochlorin + Cobalt ion <=> Cobalt-sirohydrochlorin + 2 H+ (R05807, EC 4.99.1.3). Catalysed by sirohydrochlorin cobaltochelatase: SUSAZ_03760.
4) Cobalt-sirohydrochlorin => Cobalt-factor III. Cobalt-sirohydrochlorin + S-Adenosyl-L-methionine <=> Cobalt-factor III + S-Adenosyl-L-homocysteine (R05808, EC 2.1.1.151). Catalysed by precorrin-2/cobalt-factor-2 C20-methyltransferase: SUSAZ_02025.
5) Cobalt-factor III => Cobalt-precorrin 4. S-Adenosyl-L-methionine + Cobalt-factor III + Reduced acceptor <=> S-Adenosyl-L-homocysteine + Cobalt-precorrin 4 + Acceptor (R11580, EC 2.1.1.272). Catalysed by precorrin-3B C17-methyltransferase / cobalt-factor III methyltransferase: SUSAZ_02040.
6) Cobalt-precorrin 4 => Cobalt-precorrin 5A. Cobalt-precorrin 4 + S-Adenosyl-L-methionine <=> Cobalt-precorrin 5A + S-Adenosyl-L-homocysteine (R05810, EC 2.1.1.271). Catalysed by precorrin-4/cobalt-precorrin-4 C11-methyltransferase: SUSAZ_02020.
7) Cobalt-precorrin 5A => Cobalt-precorrin 5B. Cobalt-precorrin 5A + H2O <=> Cobalt-precorrin 5B + Acetaldehyde (R07772, EC 3.7.1.12). Catalysed by cobalt-precorrin 5A hydrolase: SUSAZ_02055, SUSAZ_10935.
8) Cobalt-precorrin 5B => Cobalt-precorrin 6. Cobalt-precorrin 5B + S-Adenosyl-L-methionine <=> Cobalt-precorrin 6 + S-Adenosyl-L-homocysteine (R07773, EC 2.1.1.195). Catalysed by cobalt-precorrin-5B (C1)-methyltransferase: SUSAZ_02035.
9) Cobalt-precorrin 6 => Cobalt-dihydro-precorrin 6. Reaction R05812. No gene is listed for this step.
10) Cobalt-dihydro-precorrin 6 => Cobalt-precorrin 7. Cobalt-dihydro-precorrin 6 + S-Adenosyl-L-methionine <=> Cobalt-precorrin 7 + S-Adenosyl-L-homocysteine + CO2 (R07774, EC 2.1.1.196). Catalysed by cobalt-precorrin-6B (C15)-methyltransferase: cbiT (SUSAZ_02030).
11) Cobalt-precorrin 7 => Cobalt-precorrin 8. Cobalt-precorrin 7 + S-Adenosyl-L-methionine <=> Cobalt-precorrin 8 + S-Adenosyl-L-homocysteine (R07775, EC 2.1.1.289). Catalysed by cobalt-precorrin-7 (C5)-methyltransferase: SUSAZ_02050.
12) Cobalt-precorrin 8 <=> Cobyrinate (R05814, EC 5.4.99.60). Catalysed by precorrin-8X/cobalt-precorrin-8 methylmutase: SUSAZ_02045.
13) Cobyrinate => Cob(II)yrinate a,c diamide. Cobyrinate + 2 L-Glutamine + 2 ATP + 2 H2O <=> Cob(II)yrinate a,c diamide + 2 L-Glutamate + 2 ADP + 2 Orthophosphate (R05815, EC 6.3.5.11). Catalysed by cobyrinic acid a,c-diamide synthase: SUSAZ_03735.

Reaction sequence 2 (genes listed for only part of it)
1) L-Glutamyl-tRNA(Glu) => (S)-4-Amino-5-oxopentanoate. L-Glutamyl-tRNA(Glu) + NADPH + H+ <=> (S)-4-Amino-5-oxopentanoate + tRNA(Glu) + NADP+ (R04109, EC 1.2.1.70). Catalysed by glutamyl-tRNA reductase: SUSAZ_03505.
2) (S)-4-Amino-5-oxopentanoate => 5-Aminolevulinate. 5-Aminolevulinate <=> (S)-4-Amino-5-oxopentanoate (R02272, EC 5.4.3.8). Catalysed by glutamate-1-semialdehyde 2,1-aminomutase: SUSAZ_03515.
3) 5-Aminolevulinate => Porphobilinogen. 2 5-Aminolevulinate <=> Porphobilinogen + 2 H2O (R00036, EC 4.2.1.24). Catalysed by porphobilinogen synthase: SUSAZ_03510.
4) Porphobilinogen => Hydroxymethylbilane. 4 Porphobilinogen + H2O <=> Hydroxymethylbilane + 4 Ammonia (R00084, EC 2.5.1.61). Catalysed by hydroxymethylbilane synthase: SUSAZ_03520.
5) Hydroxymethylbilane => Uroporphyrinogen III. Hydroxymethylbilane <=> Uroporphyrinogen III + H2O (R03165, EC 4.2.1.75). Catalysed by uroporphyrinogen-III synthase: SUSAZ_03525.
6) Uroporphyrinogen III => Precorrin 2. Reaction R03194 (SUSAZ_04180, SUSAZ_10105), as in step 1 of reaction sequence 1.
7) Precorrin 2 => Sirohydrochlorin. Reaction R03947 (SUSAZ_03500), as in step 2 of reaction sequence 1.
8) Sirohydrochlorin => Siroheme. Reaction R02864. No gene is listed for this step.

Reaction sequence 3 (genes listed for only part of it)
1) Uroporphyrinogen III => Precorrin 2. Reaction R03194 (SUSAZ_04180, SUSAZ_10105), as in step 1 of reaction sequence 1.
2) Precorrin 2 => Precorrin 3A. S-Adenosyl-L-methionine + Precorrin 2 <=> S-Adenosyl-L-homocysteine + Precorrin 3A + H+ (R03948, EC 2.1.1.130). Catalysed by precorrin-2/cobalt-factor-2 C20-methyltransferase: SUSAZ_02025.
3) Precorrin 3A => Precorrin 3B. Reaction R05217. No gene is listed for this step.
4) Precorrin 3B => Precorrin 4. S-Adenosyl-L-methionine + Precorrin 3B <=> S-Adenosyl-L-homocysteine + Precorrin 4 (R05180, EC 2.1.1.131). Catalysed by precorrin-3B C17-methyltransferase / cobalt-factor III methyltransferase: SUSAZ_02040.
5) Precorrin 4 => Precorrin 5. S-Adenosyl-L-methionine + Precorrin 4 <=> S-Adenosyl-L-homocysteine + Precorrin 5 (R05181, EC 2.1.1.133). Catalysed by precorrin-4/cobalt-precorrin-4 C11-methyltransferase: SUSAZ_02020.
6) Precorrin 5 => Precorrin 6X. Reaction R05219. No gene is listed for this step.
7) Precorrin 6X => Precorrin 6Y. Reaction R05150. No gene is listed for this step.
8) Precorrin 6Y => Precorrin 8X. Reaction R05149. No gene is listed for this step.
9) Precorrin 8X <=> Hydrogenobyrinate (R05177, EC 5.4.99.61). Catalysed by precorrin-8X/cobalt-precorrin-8 methylmutase: SUSAZ_02045.
10) Hydrogenobyrinate => Hydrogenobyrinate a,c diamide. Hydrogenobyrinate + 2 L-Glutamine + 2 ATP + 2 H2O <=> Hydrogenobyrinate a,c diamide + 2 Orthophosphate + 2 L-Glutamate + 2 ADP (R05224, EC 6.3.5.9). Catalysed by cobyrinic acid a,c-diamide synthase: SUSAZ_03735.
11) Hydrogenobyrinate a,c diamide => Cob(II)yrinate a,c diamide. Reaction R05227. No gene is listed for this step.

Further reactions
- L-Glutamate => L-Glutamyl-tRNA(Glu). tRNA(Glu) + L-Glutamate + ATP <=> L-Glutamyl-tRNA(Glu) + Diphosphate + AMP (R05578, EC 6.1.1.17). Catalysed by glutamyl-tRNA synthetase: SUSAZ_07230.
- Cob(II)yrinate a,c diamide => Adenosyl cobyrinate a,c diamide. 2 ATP + 2 Cob(II)yrinate a,c diamide + [Reduced NADPH---hemoprotein reductase] <=> 2 Triphosphate + 2 Adenosyl cobyrinate a,c diamide + [Oxidized NADPH---hemoprotein reductase] (R12184, EC 2.5.1.17). Catalysed by cob(I)alamin adenosyltransferase: SUSAZ_07425, SUSAZ_11175.
- Adenosyl cobyrinate a,c diamide => Adenosyl cobyrinate hexaamide. Adenosyl cobyrinate a,c diamide + 4 L-Glutamine + 4 ATP + 4 H2O <=> Adenosyl cobyrinate hexaamide + 4 L-Glutamate + 4 Orthophosphate + 4 ADP (R05225, EC 6.3.5.10). Catalysed by adenosylcobyric acid synthase: SUSAZ_02100.
- Adenosyl cobinamide phosphate => Adenosine-GDP-cobinamide. Adenosyl cobinamide phosphate + GTP <=> Adenosine-GDP-cobinamide + Diphosphate (R05222, EC 2.7.7.62). Catalysed by adenosylcobinamide-phosphate guanylyltransferase: SUSAZ_02005.
- Adenosine-GDP-cobinamide + alpha-Ribazole => Cobamide coenzyme. Cobamide coenzyme + GMP <=> Adenosine-GDP-cobinamide + alpha-Ribazole (R05223, EC 2.7.8.26). Catalysed by adenosylcobinamide-GDP ribazoletransferase: SUSAZ_02095.
- Cob(I)yrinate a,c diamide => Adenosyl cobyrinate a,c diamide. Cob(I)yrinate a,c diamide + ATP <=> Adenosyl cobyrinate a,c diamide + Triphosphate (R05220, EC 2.5.1.17). Catalysed by cob(I)alamin adenosyltransferase: SUSAZ_07425, SUSAZ_11175.
- Heme => Heme O. Heme + H2O + trans,trans-Farnesyl diphosphate <=> Heme O + Diphosphate (R07411, EC 2.5.1.141). Catalysed by heme o synthase: SUSAZ_07740.
- Cob(I)alamin => Cobamide coenzyme. ATP + Cob(I)alamin <=> Triphosphate + Cobamide coenzyme (R01492, EC 2.5.1.17). Catalysed by cob(I)alamin adenosyltransferase: SUSAZ_07425, SUSAZ_11175.
- Cobinamide => Adenosyl cobinamide. ATP + Cobinamide <=> Triphosphate + Adenosyl cobinamide (R07268, EC 2.5.1.17). Catalysed by cob(I)alamin adenosyltransferase: SUSAZ_07425, SUSAZ_11175.

Name of this pathway: Porphyrin metabolism - Sulfolobus acidocaldarius SUSAZ
KEGG pathway sacs00860
Class: Metabolism > Metabolism of cofactors and vitamins
